Clusters of the STRING functional association network
Organism: Streptosporangium amethystogenes

Mostly uncharacterized, incl. Type I restriction enzyme R protein N terminus (HSDR_N), and Nuclease-related domain: GCA_000721075_00572; GCA_000721075_00573; GCA_000721075_00574; GCA_000721075_00575; GCA_000721075_00576; GCA_000721075_00577; GCA_000721075_00578; GCA_000721075_00579; GCA_000721075_00581; GCA_000721075_00582; GCA_000721075_00643; GCA_000721075_02642; GCA_000721075_03638; GCA_000721075_05450; GCA_000721075_05451; GCA_000721075_06238; GCA_000721075_07141; GCA_000721075_07142; GCA_000721075_07414; GCA_000721075_07415
Mostly uncharacterized, incl. Type I restriction enzyme R protein N terminus (HSDR_N), and Nuclease-related domain: GCA_000721075_00572; GCA_000721075_00573; GCA_000721075_00574; GCA_000721075_00575; GCA_000721075_00576; GCA_000721075_00577; GCA_000721075_00578; GCA_000721075_00579; GCA_000721075_00581; GCA_000721075_00582; GCA_000721075_03638
Mixed, incl. Type I restriction enzyme R protein N terminus (HSDR_N), and Nuclease-related domain: GCA_000721075_00573; GCA_000721075_00575; GCA_000721075_00576; GCA_000721075_00578; GCA_000721075_00579
Mixed, incl. Polyketide metabolic process, and Homeodomain-like domain: GCA_000721075_00643; GCA_000721075_02642; GCA_000721075_06238; GCA_000721075_07141; GCA_000721075_07142
Mostly uncharacterized, incl. Homeodomain-like domain, and RHS Repeat: GCA_000721075_00121; GCA_000721075_00864; GCA_000721075_01364; GCA_000721075_02772; GCA_000721075_02773; GCA_000721075_03011; GCA_000721075_04868; GCA_000721075_04869; GCA_000721075_04870; GCA_000721075_04871; GCA_000721075_06282; GCA_000721075_06434; GCA_000721075_06435; GCA_000721075_06436; GCA_000721075_08332; GCA_000721075_08333; GCA_000721075_08594
Mostly uncharacterized, incl. Homeodomain-like domain, and Dihydrodipicolinate synthetase family: GCA_000721075_00121; GCA_000721075_00864; GCA_000721075_01364; GCA_000721075_02772; GCA_000721075_02773; GCA_000721075_03011; GCA_000721075_04868; GCA_000721075_04869; GCA_000721075_04870; GCA_000721075_04871; GCA_000721075_08594
Mixed, incl. Homeodomain-like domain, and MarR family: GCA_000721075_00864; GCA_000721075_04868; GCA_000721075_04869; GCA_000721075_04870; GCA_000721075_04871; GCA_000721075_08594
Mostly uncharacterized, incl. Domain of unknown function (DUF4352), and Cytochrome c oxidase caa3 assembly factor (Caa3_CtaG): GCA_000721075_01223; GCA_000721075_02257; GCA_000721075_02258; GCA_000721075_02788; GCA_000721075_02789; GCA_000721075_02790; GCA_000721075_03600; GCA_000721075_03601; GCA_000721075_07863; GCA_000721075_08095; GCA_000721075_08096; GCA_000721075_08097; GCA_000721075_08098
Mixed, incl. Cytochrome c oxidase caa3 assembly factor (Caa3_CtaG), and Blockage of phagosome acidification: GCA_000721075_01223; GCA_000721075_02257; GCA_000721075_02258; GCA_000721075_07863; GCA_000721075_08095; GCA_000721075_08096; GCA_000721075_08097; GCA_000721075_08098
Mixed, incl. DNA modification, and PLD-like domain: GCA_000721075_00032; GCA_000721075_01226; GCA_000721075_01227; GCA_000721075_02476; GCA_000721075_02946; GCA_000721075_03114; GCA_000721075_03115; GCA_000721075_03116; GCA_000721075_03117; GCA_000721075_03118; GCA_000721075_03119; GCA_000721075_03125; GCA_000721075_03126; GCA_000721075_03477; GCA_000721075_04795; GCA_000721075_05117; GCA_000721075_05118; GCA_000721075_05119; GCA_000721075_05531; GCA_000721075_05532; GCA_000721075_05533; GCA_000721075_05534; GCA_000721075_05535; GCA_000721075_05646; GCA_000721075_05647; GCA_000721075_06287; GCA_000721075_06812; GCA_000721075_06813; GCA_000721075_07159; GCA_000721075_07160; GCA_000721075_07161
Mixed, incl. DNA modification, and PLD-like domain: GCA_000721075_00032; GCA_000721075_01226; GCA_000721075_01227; GCA_000721075_02476; GCA_000721075_02946; GCA_000721075_03125; GCA_000721075_03477; GCA_000721075_04795; GCA_000721075_05117; GCA_000721075_05118; GCA_000721075_05119; GCA_000721075_05531; GCA_000721075_05532; GCA_000721075_05533; GCA_000721075_05534; GCA_000721075_05535; GCA_000721075_05647; GCA_000721075_06287; GCA_000721075_06812; GCA_000721075_06813; GCA_000721075_07159; GCA_000721075_07160; GCA_000721075_07161
DNA modification, and Protein of unknown function DUF262: GCA_000721075_00032; GCA_000721075_01226; GCA_000721075_01227; GCA_000721075_02476; GCA_000721075_02946; GCA_000721075_03125; GCA_000721075_03477; GCA_000721075_05117; GCA_000721075_05118; GCA_000721075_05119; GCA_000721075_05531; GCA_000721075_05532; GCA_000721075_05533; GCA_000721075_05534; GCA_000721075_05535; GCA_000721075_05647; GCA_000721075_06287
DNA modification: GCA_000721075_03125; GCA_000721075_05117; GCA_000721075_05118; GCA_000721075_05119; GCA_000721075_05531; GCA_000721075_05532; GCA_000721075_05533; GCA_000721075_05534; GCA_000721075_05535; GCA_000721075_05647
DNA restriction-modification system, and HsdM N-terminal domain: GCA_000721075_05531; GCA_000721075_05532; GCA_000721075_05533; GCA_000721075_05534; GCA_000721075_05535
Mixed, incl. IrrE N-terminal-like domain, and Domain of unknown function (DUF397): GCA_000721075_03114; GCA_000721075_03115; GCA_000721075_03116; GCA_000721075_03117; GCA_000721075_03118; GCA_000721075_03119
Mostly uncharacterized, incl. Cro/C1-type HTH DNA-binding domain, and Malate dehydrogenase activity: GCA_000721075_00006; GCA_000721075_00007; GCA_000721075_00033; GCA_000721075_00034; GCA_000721075_00035; GCA_000721075_00681; GCA_000721075_00682; GCA_000721075_00683; GCA_000721075_00684; GCA_000721075_00685; GCA_000721075_00686; GCA_000721075_00687; GCA_000721075_00688; GCA_000721075_00689; GCA_000721075_00690; GCA_000721075_00691; GCA_000721075_00835; GCA_000721075_00899; GCA_000721075_02856; GCA_000721075_02857; GCA_000721075_02858; GCA_000721075_03538; GCA_000721075_03539; GCA_000721075_03540; GCA_000721075_03543; GCA_000721075_03544; GCA_000721075_03978; GCA_000721075_04502; GCA_000721075_04670; GCA_000721075_04796; GCA_000721075_04797; GCA_000721075_04799; GCA_000721075_04800; GCA_000721075_04801; GCA_000721075_04802; GCA_000721075_05091; GCA_000721075_05522; GCA_000721075_05566; GCA_000721075_05814; GCA_000721075_06314; GCA_000721075_06337; GCA_000721075_06338; GCA_000721075_06339; GCA_000721075_06340; GCA_000721075_06341; GCA_000721075_06819; GCA_000721075_06822; GCA_000721075_06836; GCA_000721075_06864; GCA_000721075_07954; GCA_000721075_07955; GCA_000721075_08169; GCA_000721075_08516; GCA_000721075_08517; GCA_000721075_08518; GCA_000721075_08559; GCA_000721075_08560; GCA_000721075_08561
Mostly uncharacterized, incl. Cro/C1-type HTH DNA-binding domain, and Malate dehydrogenase activity: GCA_000721075_00033; GCA_000721075_00034; GCA_000721075_00035; GCA_000721075_00681; GCA_000721075_00682; GCA_000721075_00683; GCA_000721075_00684; GCA_000721075_00685; GCA_000721075_00686; GCA_000721075_00687; GCA_000721075_00688; GCA_000721075_00689; GCA_000721075_00690; GCA_000721075_00691; GCA_000721075_00835; GCA_000721075_00899; GCA_000721075_03543; GCA_000721075_03544; GCA_000721075_03978; GCA_000721075_04502; GCA_000721075_04670; GCA_000721075_04796; GCA_000721075_04797; GCA_000721075_04799; GCA_000721075_04800; GCA_000721075_04801; GCA_000721075_04802; GCA_000721075_05091; GCA_000721075_05522; GCA_000721075_05566; GCA_000721075_05814; GCA_000721075_06314; GCA_000721075_06337; GCA_000721075_06338; GCA_000721075_06339; GCA_000721075_06340; GCA_000721075_06341; GCA_000721075_06819; GCA_000721075_06822; GCA_000721075_06836; GCA_000721075_06864; GCA_000721075_07954; GCA_000721075_07955; GCA_000721075_08169; GCA_000721075_08559; GCA_000721075_08560; GCA_000721075_08561
Mostly uncharacterized, incl. Cro/C1-type HTH DNA-binding domain, and Malate dehydrogenase activity: GCA_000721075_00681; GCA_000721075_00682; GCA_000721075_00683; GCA_000721075_00684; GCA_000721075_00685; GCA_000721075_00686; GCA_000721075_00687; GCA_000721075_00688; GCA_000721075_00689; GCA_000721075_00690; GCA_000721075_00691; GCA_000721075_00835; GCA_000721075_00899; GCA_000721075_03543; GCA_000721075_03544; GCA_000721075_03978; GCA_000721075_04502; GCA_000721075_04670; GCA_000721075_04796; GCA_000721075_04797; GCA_000721075_04799; GCA_000721075_04800; GCA_000721075_04801; GCA_000721075_04802; GCA_000721075_05091; GCA_000721075_05522; GCA_000721075_05814; GCA_000721075_06314; GCA_000721075_06836; GCA_000721075_06864; GCA_000721075_07954; GCA_000721075_07955; GCA_000721075_08169; GCA_000721075_08559; GCA_000721075_08560; GCA_000721075_08561
Mostly uncharacterized, incl. Cro/C1-type HTH DNA-binding domain, and 5-nucleotidase, C-terminal domain: GCA_000721075_00835; GCA_000721075_00899; GCA_000721075_03543; GCA_000721075_03544; GCA_000721075_03978; GCA_000721075_04502; GCA_000721075_04670; GCA_000721075_04796; GCA_000721075_04797; GCA_000721075_04799; GCA_000721075_04800; GCA_000721075_04801; GCA_000721075_04802; GCA_000721075_05091; GCA_000721075_05522; GCA_000721075_05814; GCA_000721075_06314; GCA_000721075_06836; GCA_000721075_06864; GCA_000721075_07954; GCA_000721075_07955; GCA_000721075_08169; GCA_000721075_08559; GCA_000721075_08560; GCA_000721075_08561
Mostly uncharacterized, incl. Cro/C1-type HTH DNA-binding domain, and 5-nucleotidase, C-terminal domain: GCA_000721075_00835; GCA_000721075_00899; GCA_000721075_03543; GCA_000721075_03544; GCA_000721075_03978; GCA_000721075_04502; GCA_000721075_04670; GCA_000721075_04796; GCA_000721075_05091; GCA_000721075_05522; GCA_000721075_05814; GCA_000721075_06314; GCA_000721075_06836; GCA_000721075_06864; GCA_000721075_07954; GCA_000721075_07955; GCA_000721075_08169; GCA_000721075_08559; GCA_000721075_08560; GCA_000721075_08561
Mixed, incl. Cro/C1-type HTH DNA-binding domain, and 5-nucleotidase, C-terminal domain: GCA_000721075_00835; GCA_000721075_00899; GCA_000721075_03978; GCA_000721075_04670; GCA_000721075_04796; GCA_000721075_05091; GCA_000721075_05522; GCA_000721075_06314; GCA_000721075_06836; GCA_000721075_07954; GCA_000721075_07955; GCA_000721075_08169; GCA_000721075_08559; GCA_000721075_08560; GCA_000721075_08561
Mixed, incl. 5-nucleotidase, C-terminal domain, and Ankyrin repeats: GCA_000721075_00899; GCA_000721075_03978; GCA_000721075_04796; GCA_000721075_05091; GCA_000721075_05522
Cro/C1-type HTH DNA-binding domain, and Pfam phage integrase family: GCA_000721075_07954; GCA_000721075_07955; GCA_000721075_08559; GCA_000721075_08560; GCA_000721075_08561
Mixed, incl. Tail specific protease, and AAA domain: GCA_000721075_03543; GCA_000721075_03544; GCA_000721075_04502; GCA_000721075_05814; GCA_000721075_06864
Mixed, incl. FR47-like protein, and Polysaccharide transport: GCA_000721075_04797; GCA_000721075_04799; GCA_000721075_04800; GCA_000721075_04801; GCA_000721075_04802
Mixed, incl. MmgE/PrpD N-terminal domain, and MaoC like domain: GCA_000721075_02209; GCA_000721075_02210; GCA_000721075_02211; GCA_000721075_02212; GCA_000721075_02213; GCA_000721075_02214; GCA_000721075_02215; GCA_000721075_02216; GCA_000721075_02217; GCA_000721075_02218
Mostly uncharacterized, incl. Phosphoribosylglycinamide synthetase, ATP-grasp (A) domain, and Malate/L-lactate dehydrogenase: GCA_000721075_00681; GCA_000721075_00682; GCA_000721075_00683; GCA_000721075_00684; GCA_000721075_00685; GCA_000721075_00686; GCA_000721075_00687; GCA_000721075_00688; GCA_000721075_00689; GCA_000721075_00690; GCA_000721075_00691
Mixed, incl. Sulfotransferase family, and Oxidoreductase family, NAD-binding Rossmann fold: GCA_000721075_00687; GCA_000721075_00688; GCA_000721075_00689; GCA_000721075_00690; GCA_000721075_00691
Mixed, incl. CGNR zinc finger, and Alpha/beta hydrolase family: GCA_000721075_06337; GCA_000721075_06338; GCA_000721075_06339; GCA_000721075_06340; GCA_000721075_06341
Mixed, incl. MmgE/PrpD N-terminal domain, and N-terminal half of MaoC dehydratase: GCA_000721075_02211; GCA_000721075_02212; GCA_000721075_02214; GCA_000721075_02215; GCA_000721075_02216
Mostly uncharacterized, incl. Protein of unknown function (DUF3073), and Homeodomain-like domain: GCA_000721075_00006; GCA_000721075_00007; GCA_000721075_02856; GCA_000721075_02857; GCA_000721075_02858; GCA_000721075_03538; GCA_000721075_03539; GCA_000721075_03540; GCA_000721075_08516; GCA_000721075_08517; GCA_000721075_08518
Mixed, incl. Helix_turn_helix, Deoxyribose operon repressor, and FAD dependent oxidoreductase: GCA_000721075_00006; GCA_000721075_00007; GCA_000721075_03538; GCA_000721075_03539; GCA_000721075_03540
Mixed, incl. Toxin-antitoxin complex, and Zinc-binding dehydrogenase: GCA_000721075_00901; GCA_000721075_02947; GCA_000721075_02948; GCA_000721075_03625; GCA_000721075_03626; GCA_000721075_03627; GCA_000721075_03628; GCA_000721075_04555; GCA_000721075_04556; GCA_000721075_04602; GCA_000721075_04603; GCA_000721075_04604; GCA_000721075_04605; GCA_000721075_04606; GCA_000721075_04607; GCA_000721075_04608; GCA_000721075_04865; GCA_000721075_04866; GCA_000721075_08137; GCA_000721075_08139; GCA_000721075_08140; GCA_000721075_08636
Mixed, incl. Leucine-rich repeats, typical (most populated) subfamily, and Zinc-binding dehydrogenase: GCA_000721075_03625; GCA_000721075_03626; GCA_000721075_03627; GCA_000721075_03628; GCA_000721075_04602; GCA_000721075_04603; GCA_000721075_04604; GCA_000721075_04605; GCA_000721075_04606; GCA_000721075_04607; GCA_000721075_04608
Mixed, incl. Leucine-rich repeats, typical (most populated) subfamily, and Zinc-binding dehydrogenase: GCA_000721075_04602; GCA_000721075_04603; GCA_000721075_04604; GCA_000721075_04605; GCA_000721075_04606
